One subsystem of EMBL GEMs Deferribacter desulfuricans SSM1, a genome-scale metabolic model of Deferribacter desulfuricans SSM1: 19 reactions and 9 genes.
The model file names no subsystems; reactions are grouped by the subsystem or pathway that their identifiers have in BiGG, VMH, KEGG or MetaCyc, so a group may be only a fragment of its pathway.

1. Acetoacetate transport via proton symport
   Acetoacetate [extracellular space] + H+ [extracellular space] <-> Acetoacetate [cytosol] + H+ [cytosol]

2. Acetaldehyde reversible transport
   Acetaldehyde [extracellular space] <-> Acetaldehyde [cytosol]
   Genes: none (spontaneous)

3. L alanine reversible transport via proton symport
   L-Alanine [extracellular space] + H+ [extracellular space] <-> L-Alanine [cytosol] + H+ [cytosol]
   Genes: WP_013008305.1

4. Alanine-Sodium symporter
   L-Alanine [extracellular space] + Sodium [extracellular space] -> L-Alanine [cytosol] + Sodium [cytosol]
   Genes: WP_013008305.1

5. D arabinose reversible transport
   D Arabinose [extracellular space] <-> D Arabinose [cytosol]

6. Benzoate transport (diffusion)
   Benzoate [extracellular space] <-> Benzoate [cytosol]
   Genes: none (spontaneous)

7. CO2 transporter via diffusion
   CO2 [extracellular space] <-> CO2 [cytosol]
   Genes: none (spontaneous)

8. Glycine reversible transport via proton symport
   Glycine [extracellular space] + H+ [extracellular space] <-> Glycine [cytosol] + H+ [cytosol]
   Genes: WP_013008305.1

9. H2O transport via diffusion
   H2O [extracellular space] <-> H2O [cytosol]
   Genes: none (spontaneous)

10. H2St
   Hydrogen sulfide [extracellular space] <-> Hydrogen sulfide [cytosol]
   Genes: none (spontaneous)

11. Potassium reversible transport  via proton symport
   H+ [extracellular space] + Potassium [extracellular space] -> H+ [cytosol] + Potassium [cytosol]
   Genes: WP_013007301.1 or WP_041223683.1

12. Sodium proton antiporter  HNA is 11
   Sodium [cytosol] + H+ [extracellular space] -> H+ [cytosol] + Sodium [extracellular space]
   Genes: WP_013008036.1

13. Sodium proton antiporter (H:NA is 1.5)
   2 Sodium [cytosol] + 3 H+ [extracellular space] -> 3 H+ [cytosol] + 2 Sodium [extracellular space]
   Genes: WP_013008852.1

14. Ammonia reversible transport
   Ammonium [extracellular space] <-> Ammonium [cytosol]
   Genes: WP_013006842.1 or WP_013008122.1 (can also be spontaneous)

15. O2 transport  diffusion
   O2 [extracellular space] <-> O2 [cytosol]
   Genes: none (spontaneous)

16. L proline reversible transport via proton symport
   H+ [extracellular space] + L-Proline [extracellular space] <-> H+ [cytosol] + L-Proline [cytosol]
   Genes: WP_013008371.1

17. Spermidine transport out via proton antiport
   Spermidine [cytosol] + H+ [extracellular space] -> H+ [cytosol] + Spermidine [extracellular space]

18. Uracil transport via facilated diffusion
   Uracil [extracellular space] <-> Uracil [cytosol]
   Genes: WP_013007821.1

19. Urea transport via facilitate diffusion
   Urea [extracellular space] <-> Urea [cytosol]

Genes: WP_013008305.1, WP_013007301.1, WP_041223683.1, WP_013008036.1, WP_013008852.1, WP_013006842.1, WP_013008122.1, WP_013008371.1, WP_013007821.1

Subsystem: Transport, extracellular